MapMan bin: Protein homeostasis > ubiquitin-proteasome system > 26S proteasome > 19S regulatory particle > non-ATPase components
Species: Secale cereale
Database: MapMan bin assignment (PLAZA 5.0)
Identifier: 19.2.5.2.2
Parent bin: Protein homeostasis > ubiquitin-proteasome system > 26S proteasome > 19S regulatory particle
Child terms with annotated genes: Protein homeostasis > ubiquitin-proteasome system > 26S proteasome > 19S regulatory particle > non-ATPase components > regulatory component RPN1 (5); Protein homeostasis > ubiquitin-proteasome system > 26S proteasome > 19S regulatory particle > non-ATPase components > regulatory component RPN11 (4); Protein homeostasis > ubiquitin-proteasome system > 26S proteasome > 19S regulatory particle > non-ATPase components > regulatory component RPN12 (5); Protein homeostasis > ubiquitin-proteasome system > 26S proteasome > 19S regulatory particle > non-ATPase components > regulatory component RPN13 (1); Protein homeostasis > ubiquitin-proteasome system > 26S proteasome > 19S regulatory particle > non-ATPase components > regulatory component RPN2 (3); Protein homeostasis > ubiquitin-proteasome system > 26S proteasome > 19S regulatory particle > non-ATPase components > regulatory component RPN3 (2); Protein homeostasis > ubiquitin-proteasome system > 26S proteasome > 19S regulatory particle > non-ATPase components > regulatory component RPN5 (3); Protein homeostasis > ubiquitin-proteasome system > 26S proteasome > 19S regulatory particle > non-ATPase components > regulatory component RPN6 (3); Protein homeostasis > ubiquitin-proteasome system > 26S proteasome > 19S regulatory particle > non-ATPase components > regulatory component RPN7 (3); Protein homeostasis > ubiquitin-proteasome system > 26S proteasome > 19S regulatory particle > non-ATPase components > regulatory component RPN8 (2); Protein homeostasis > ubiquitin-proteasome system > 26S proteasome > 19S regulatory particle > non-ATPase components > regulatory component RPN9 (2); Protein homeostasis > ubiquitin-proteasome system > 26S proteasome > 19S regulatory particle > non-ATPase components > regulatory component RPN10 (1)

Protein homeostasis > ubiquitin-proteasome system > 26S proteasome > 19S regulatory particle > non-ATPase components > regulatory component RPN1 (5):
GWHGASIY040616, GWHGASIY040623, GWHGASIY031106, GWHGASIY040615, GWHGASIY031090

Protein homeostasis > ubiquitin-proteasome system > 26S proteasome > 19S regulatory particle > non-ATPase components > regulatory component RPN11 (4):
GWHGASIY002193, GWHGASIY013674, GWHGASIY014742, GWHGASIY040822

Protein homeostasis > ubiquitin-proteasome system > 26S proteasome > 19S regulatory particle > non-ATPase components > regulatory component RPN12 (5):
- GWHGASIY008224
- GWHGASIY008257
- GWHGASIY010511
- GWHGASIY010515
- GWHGASIY018096

Protein homeostasis > ubiquitin-proteasome system > 26S proteasome > 19S regulatory particle > non-ATPase components > regulatory component RPN13 (1):
GWHGASIY003421

Protein homeostasis > ubiquitin-proteasome system > 26S proteasome > 19S regulatory particle > non-ATPase components > regulatory component RPN2 (3):
GWHGASIY010059, GWHGASIY010591, GWHGASIY004796

Protein homeostasis > ubiquitin-proteasome system > 26S proteasome > 19S regulatory particle > non-ATPase components > regulatory component RPN3 (2):
- GWHGASIY027580
- GWHGASIY037958

Protein homeostasis > ubiquitin-proteasome system > 26S proteasome > 19S regulatory particle > non-ATPase components > regulatory component RPN5 (3):
GWHGASIY036836, GWHGASIY036837, GWHGASIY036841

Protein homeostasis > ubiquitin-proteasome system > 26S proteasome > 19S regulatory particle > non-ATPase components > regulatory component RPN6 (3):
GWHGASIY009031, GWHGASIY008446, GWHGASIY030125

Protein homeostasis > ubiquitin-proteasome system > 26S proteasome > 19S regulatory particle > non-ATPase components > regulatory component RPN7 (3):
- GWHGASIY009407
- GWHGASIY009411
- GWHGASIY032058

Protein homeostasis > ubiquitin-proteasome system > 26S proteasome > 19S regulatory particle > non-ATPase components > regulatory component RPN8 (2):
- GWHGASIY011323
- GWHGASIY011326

Protein homeostasis > ubiquitin-proteasome system > 26S proteasome > 19S regulatory particle > non-ATPase components > regulatory component RPN9 (2):
GWHGASIY002442, GWHGASIY005236

Protein homeostasis > ubiquitin-proteasome system > 26S proteasome > 19S regulatory particle > non-ATPase components > regulatory component RPN10 (1):
- GWHGASIY038344
